One subsystem of AGORA2 Providencia alcalifaciens Dmel2, a genome-scale metabolic model of Providencia alcalifaciens Dmel2, version 2.01: 3 reactions and 4 genes.
Reactions are grouped by the subsystem they have in other AGORA2 strains.

1. 2-Isopentenyl-diphosphate:ATP delta2-isopentenyltransferase
   ATP + Dimethylallyl diphosphate + H+ ⇌ Isopentenyladenosine-5-triphosphate + Diphosphate  (cytoplasm)
   Genes: WP_006662410.1 or OO9_RS10695

2. O-Acetyl-L-serine acetate-lyase (adding N6-substituted adenine)
   O-Acetyl-L-serine + trans-Zeatin ⇌ Acetate + H+ + Lupinate  (cytoplasm)
   Genes: CO695_RS15955 or aroG

3. 2-Isopentenyl-diphosphate:ADP delta2-isopentenyltransferase
   ADP + Dimethylallyl diphosphate + H+ ⇌ Isopnetenyladenosine-5-diphosphate + Diphosphate  (cytoplasm)
   Genes: WP_006662410.1 or OO9_RS10695

Subsystem: Zeatin biosynthesis